Organism: Aspergillus transmontanensis. Proteins placed by automatic annotation (unreviewed entries).

Other members. Genes: BDV41DRAFT_586077 (A0A5N6VDN5), BDV41DRAFT_585156 (A0A5N6VEE9), BDV41DRAFT_410130 (A0A5N6VN56), BDV41DRAFT_312523 (A0A5N6VTQ5), BDV41DRAFT_299876 (A0A5N6VVE7), BDV41DRAFT_259373 (A0A5N6VXQ0), BDV41DRAFT_564768 (A0A5N6VYR9), BDV41DRAFT_535461 (A0A5N6VZ33), BDV41DRAFT_209857 (A0A5N6W200), BDV41DRAFT_573835 (A0A5N6W721), BDV41DRAFT_561944 (A0A5N6W733), BDV41DRAFT_572819 (A0A5N6W9L0), BDV41DRAFT_282239 (A0A5N6WDR5)

Pathway: N-glycan degradation (glycan metabolism) in Aspergillus transmontanensis.
